A KEGG organism pathway
Organism: Clostridium cellulovorans (Prokaryotes > Bacteria > Clostridia > Clostridium)
The steps and any description are KEGG's general ones. This genome's genes are matched to them by orthology.

Reaction sequence 1
(1) Acetyl-[acyl-carrier protein] + Malonyl-[acyl-carrier protein] => Acetoacetyl-[acp]. Acetyl-[acyl-carrier protein] + Malonyl-[acyl-carrier protein] <=> Acetoacetyl-[acp] + CO2 + Acyl-carrier protein (R04355, EC 2.3.1.179). Catalysed by 3-oxoacyl-[acyl-carrier-protein] synthase II: Clocel_4139.
(2) Acetoacetyl-[acp] <=> (3R)-3-Hydroxybutanoyl-[acyl-carrier protein]. (3R)-3-Hydroxybutanoyl-[acyl-carrier protein] + NADP+ <=> Acetoacetyl-[acp] + NADPH + H+ (R04533, EC 1.1.1.100). Catalysed by 3-oxoacyl-[acyl-carrier protein] reductase: Clocel_3490, Clocel_4140, Clocel_1586.
(3) (3R)-3-Hydroxybutanoyl-[acyl-carrier protein] <=> But-2-enoyl-[acyl-carrier protein]. (3R)-3-Hydroxybutanoyl-[acyl-carrier protein] <=> But-2-enoyl-[acyl-carrier protein] + H2O (R04428, EC 4.2.1.59). Catalysed by 3-hydroxyacyl-[acyl-carrier-protein] dehydratase: Clocel_4137.
(4) But-2-enoyl-[acyl-carrier protein] <=> Butyryl-[acp]. Butyryl-[acp] + NAD+ <=> But-2-enoyl-[acyl-carrier protein] + NADH + H+ (R04429, EC 1.3.1.9). Catalysed by enoyl-[acyl-carrier protein] reductase II: Clocel_4142.
(5) Butyryl-[acp] + Malonyl-[acyl-carrier protein] => 3-Oxohexanoyl-[acp]. Butyryl-[acp] + Malonyl-[acyl-carrier protein] <=> 3-Oxohexanoyl-[acp] + CO2 + Acyl-carrier protein (R04952, EC 2.3.1.179). Catalysed by 3-oxoacyl-[acyl-carrier-protein] synthase II: Clocel_4139.
(6) 3-Oxohexanoyl-[acp] <=> (3R)-3-Hydroxyhexanoyl-[acyl-carrier protein]. (3R)-3-Hydroxyhexanoyl-[acyl-carrier protein] + NADP+ <=> 3-Oxohexanoyl-[acp] + NADPH + H+ (R04953, EC 1.1.1.100). Catalysed by 3-oxoacyl-[acyl-carrier protein] reductase: Clocel_3490, Clocel_4140, Clocel_1586.
(7) (3R)-3-Hydroxyhexanoyl-[acyl-carrier protein] <=> trans-Hex-2-enoyl-[acp]. (3R)-3-Hydroxyhexanoyl-[acyl-carrier protein] <=> trans-Hex-2-enoyl-[acp] + H2O (R04954, EC 4.2.1.59). Catalysed by 3-hydroxyacyl-[acyl-carrier-protein] dehydratase: Clocel_4137.
(8) trans-Hex-2-enoyl-[acp] <=> Hexanoyl-[acp]. Hexanoyl-[acp] + NAD+ <=> trans-Hex-2-enoyl-[acp] + NADH + H+ (R04955, EC 1.3.1.9). Catalysed by enoyl-[acyl-carrier protein] reductase II: Clocel_4142.
(9) Hexanoyl-[acp] + Malonyl-[acyl-carrier protein] => 3-Oxooctanoyl-[acp]. Hexanoyl-[acp] + Malonyl-[acyl-carrier protein] <=> 3-Oxooctanoyl-[acp] + CO2 + Acyl-carrier protein (R04957, EC 2.3.1.179). Catalysed by 3-oxoacyl-[acyl-carrier-protein] synthase II: Clocel_4139.
(10) 3-Oxooctanoyl-[acp] <=> (3R)-3-Hydroxyoctanoyl-[acyl-carrier protein]. (3R)-3-Hydroxyoctanoyl-[acyl-carrier protein] + NADP+ <=> 3-Oxooctanoyl-[acp] + NADPH + H+ (R04536, EC 1.1.1.100). Catalysed by 3-oxoacyl-[acyl-carrier protein] reductase: Clocel_3490, Clocel_4140, Clocel_1586.
(11) (3R)-3-Hydroxyoctanoyl-[acyl-carrier protein] <=> trans-Oct-2-enoyl-[acp]. (3R)-3-Hydroxyoctanoyl-[acyl-carrier protein] <=> trans-Oct-2-enoyl-[acp] + H2O (R04537, EC 4.2.1.59). Catalysed by 3-hydroxyacyl-[acyl-carrier-protein] dehydratase: Clocel_4137.
(12) trans-Oct-2-enoyl-[acp] <=> Octanoyl-[acp]. Octanoyl-[acp] + NAD+ <=> trans-Oct-2-enoyl-[acp] + NADH + H+ (R04958, EC 1.3.1.9). Catalysed by enoyl-[acyl-carrier protein] reductase II: Clocel_4142.
(13) Octanoyl-[acp] + Malonyl-[acyl-carrier protein] => 3-Oxodecanoyl-[acp]. Octanoyl-[acp] + Malonyl-[acyl-carrier protein] <=> 3-Oxodecanoyl-[acp] + CO2 + Acyl-carrier protein (R04960, EC 2.3.1.179). Catalysed by 3-oxoacyl-[acyl-carrier-protein] synthase II: Clocel_4139.
(14) 3-Oxodecanoyl-[acp] <=> (3R)-3-Hydroxydecanoyl-[acyl-carrier protein]. (3R)-3-Hydroxydecanoyl-[acyl-carrier protein] + NADP+ <=> 3-Oxodecanoyl-[acp] + NADPH (R04534, EC 1.1.1.100). Catalysed by 3-oxoacyl-[acyl-carrier protein] reductase: Clocel_3490, Clocel_4140, Clocel_1586.
(15) (3R)-3-Hydroxydecanoyl-[acyl-carrier protein] <=> trans-Dec-2-enoyl-[acp]. (3R)-3-Hydroxydecanoyl-[acyl-carrier protein] <=> trans-Dec-2-enoyl-[acp] + H2O (R04535, EC 4.2.1.59). Catalysed by 3-hydroxyacyl-[acyl-carrier-protein] dehydratase: Clocel_4137.
(16) trans-Dec-2-enoyl-[acp] <=> Decanoyl-[acp]. Decanoyl-[acp] + NAD+ <=> trans-Dec-2-enoyl-[acp] + NADH + H+ (R04961, EC 1.3.1.9). Catalysed by enoyl-[acyl-carrier protein] reductase II: Clocel_4142.
(17) Decanoyl-[acp] + Malonyl-[acyl-carrier protein] => 3-Oxododecanoyl-[acp]. Decanoyl-[acp] + Malonyl-[acyl-carrier protein] <=> 3-Oxododecanoyl-[acp] + CO2 + Acyl-carrier protein (R04963, EC 2.3.1.179). Catalysed by 3-oxoacyl-[acyl-carrier-protein] synthase II: Clocel_4139.
(18) 3-Oxododecanoyl-[acp] <=> (3R)-3-Hydroxydodecanoyl-[acyl-carrier protein]. (3R)-3-Hydroxydodecanoyl-[acyl-carrier protein] + NADP+ <=> 3-Oxododecanoyl-[acp] + NADPH + H+ (R04964, EC 1.1.1.100). Catalysed by 3-oxoacyl-[acyl-carrier protein] reductase: Clocel_3490, Clocel_4140, Clocel_1586.
(19) (3R)-3-Hydroxydodecanoyl-[acyl-carrier protein] <=> trans-Dodec-2-enoyl-[acp]. (3R)-3-Hydroxydodecanoyl-[acyl-carrier protein] <=> trans-Dodec-2-enoyl-[acp] + H2O (R04965, EC 4.2.1.59). Catalysed by 3-hydroxyacyl-[acyl-carrier-protein] dehydratase: Clocel_4137.
(20) trans-Dodec-2-enoyl-[acp] <=> Dodecanoyl-[acyl-carrier protein]. Dodecanoyl-[acyl-carrier protein] + NAD+ <=> trans-Dodec-2-enoyl-[acp] + NADH + H+ (R04724, EC 1.3.1.9). Catalysed by enoyl-[acyl-carrier protein] reductase II: Clocel_4142.
(21) Dodecanoyl-[acyl-carrier protein] + Malonyl-[acyl-carrier protein] => 3-Oxotetradecanoyl-[acp]. Dodecanoyl-[acyl-carrier protein] + Malonyl-[acyl-carrier protein] <=> 3-Oxotetradecanoyl-[acp] + CO2 + Acyl-carrier protein (R04726, EC 2.3.1.179). Catalysed by 3-oxoacyl-[acyl-carrier-protein] synthase II: Clocel_4139.
(22) 3-Oxotetradecanoyl-[acp] <=> (3R)-3-Hydroxytetradecanoyl-[acyl-carrier protein]. (3R)-3-Hydroxytetradecanoyl-[acyl-carrier protein] + NADP+ <=> 3-Oxotetradecanoyl-[acp] + NADPH + H+ (R04566, EC 1.1.1.100). Catalysed by 3-oxoacyl-[acyl-carrier protein] reductase: Clocel_3490, Clocel_4140, Clocel_1586.
(23) (3R)-3-Hydroxytetradecanoyl-[acyl-carrier protein] <=> trans-Tetradec-2-enoyl-[acp]. (3R)-3-Hydroxytetradecanoyl-[acyl-carrier protein] <=> trans-Tetradec-2-enoyl-[acp] + H2O (R04568, EC 4.2.1.59). Catalysed by 3-hydroxyacyl-[acyl-carrier-protein] dehydratase: Clocel_4137.
(24) trans-Tetradec-2-enoyl-[acp] <=> Tetradecanoyl-[acp]. Tetradecanoyl-[acp] + NAD+ <=> trans-Tetradec-2-enoyl-[acp] + NADH + H+ (R04966, EC 1.3.1.9). Catalysed by enoyl-[acyl-carrier protein] reductase II: Clocel_4142.
(25) Tetradecanoyl-[acp] + Malonyl-[acyl-carrier protein] => 3-Oxohexadecanoyl-[acp]. Tetradecanoyl-[acp] + Malonyl-[acyl-carrier protein] <=> 3-Oxohexadecanoyl-[acp] + CO2 + Acyl-carrier protein (R04968, EC 2.3.1.179). Catalysed by 3-oxoacyl-[acyl-carrier-protein] synthase II: Clocel_4139.
(26) 3-Oxohexadecanoyl-[acp] <=> (3R)-3-Hydroxypalmitoyl-[acyl-carrier protein]. (3R)-3-Hydroxypalmitoyl-[acyl-carrier protein] + NADP+ <=> 3-Oxohexadecanoyl-[acp] + NADPH + H+ (R04543, EC 1.1.1.100). Catalysed by 3-oxoacyl-[acyl-carrier protein] reductase: Clocel_3490, Clocel_4140, Clocel_1586.
(27) (3R)-3-Hydroxypalmitoyl-[acyl-carrier protein] <=> trans-Hexadec-2-enoyl-[acp]. (3R)-3-Hydroxypalmitoyl-[acyl-carrier protein] <=> trans-Hexadec-2-enoyl-[acp] + H2O (R04544, EC 4.2.1.59). Catalysed by 3-hydroxyacyl-[acyl-carrier-protein] dehydratase: Clocel_4137.
(28) trans-Hexadec-2-enoyl-[acp] <=> Hexadecanoyl-[acp]. Hexadecanoyl-[acp] + NAD+ <=> trans-Hexadec-2-enoyl-[acp] + NADH + H+ (R04969, EC 1.3.1.9). Catalysed by enoyl-[acyl-carrier protein] reductase II: Clocel_4142.

Reaction sequence 2 (genes listed for only part of it)
(1) Acetyl-CoA <=> Malonyl-CoA. ATP + Acetyl-CoA + HCO3- <=> ADP + Orthophosphate + Malonyl-CoA (R00742, EC 6.4.1.2). Catalysed by acetyl-CoA carboxylase, biotin carboxylase subunit: Clocel_4136; acetyl-CoA carboxylase carboxyl transferase subunit alpha: Clocel_4134; acetyl-CoA carboxylase carboxyl transferase subunit beta: Clocel_4135; acetyl-CoA carboxylase biotin carboxyl carrier protein: Clocel_4138.
(2) Malonyl-CoA => Malonyl-[acyl-carrier protein]. Malonyl-CoA + Acyl-carrier protein <=> CoA + Malonyl-[acyl-carrier protein] (R01626, EC 2.3.1.39). Catalysed by [acyl-carrier-protein] S-malonyltransferase: Clocel_3943, Clocel_4141, Clocel_2636.
(3) From the substrate of step 1: Acetyl-CoA => Acetyl-[acyl-carrier protein]. Reaction R01624. No gene is listed for this step.
(4) Acetyl-[acyl-carrier protein] + Malonyl-[acyl-carrier protein] => Acetoacetyl-[acp]. Reaction R04355 (Clocel_4139), as in step 1 of reaction sequence 1.
  Alternative to steps 3-4: Acetyl-CoA + Malonyl-[acyl-carrier protein] => Acetoacetyl-[acp]. Acetyl-CoA + Malonyl-[acyl-carrier protein] <=> Acetoacetyl-[acp] + CoA + CO2 (R10707, EC 2.3.1.180). Catalysed by 3-oxoacyl-[acyl-carrier-protein] synthase III: Clocel_0887, Clocel_4144, Clocel_4162, Clocel_2637.

Further reactions
  Acyl-[acyl-carrier protein] + Malonyl-[acyl-carrier protein] => 3-Oxoacyl-[acyl-carrier protein]. Acyl-[acyl-carrier protein] + Malonyl-[acyl-carrier protein] <=> 3-Oxoacyl-[acyl-carrier protein] + CO2 + Acyl-carrier protein (R02768, EC 2.3.1.179). Catalysed by 3-oxoacyl-[acyl-carrier-protein] synthase II: Clocel_4139.
  3-Oxoacyl-[acyl-carrier protein] <=> (3R)-3-Hydroxyacyl-[acyl-carrier protein]. (3R)-3-Hydroxyacyl-[acyl-carrier protein] + NADP+ <=> 3-Oxoacyl-[acyl-carrier protein] + NADPH + H+ (R02767, EC 1.1.1.100). Catalysed by 3-oxoacyl-[acyl-carrier protein] reductase: Clocel_3490, Clocel_4140, Clocel_1586.
  (3R)-3-Hydroxyacyl-[acyl-carrier protein] <=> trans-2,3-Dehydroacyl-[acyl-carrier protein]. (3R)-3-Hydroxyacyl-[acyl-carrier protein] <=> trans-2,3-Dehydroacyl-[acyl-carrier protein] + H2O (R10208, EC 4.2.1.59). Catalysed by 3-hydroxyacyl-[acyl-carrier-protein] dehydratase: Clocel_4137.
  trans-2,3-Dehydroacyl-[acyl-carrier protein] <=> Acyl-[acyl-carrier protein]. Acyl-[acyl-carrier protein] + NAD+ <=> trans-2,3-Dehydroacyl-[acyl-carrier protein] + NADH + H+ (R01403, EC 1.3.1.9). Catalysed by enoyl-[acyl-carrier protein] reductase II: Clocel_4142.
  Hexadecanoyl-[acp] + Malonyl-[acyl-carrier protein] => 3-Oxostearoyl-[acp]. Hexadecanoyl-[acp] + Malonyl-[acyl-carrier protein] <=> 3-Oxostearoyl-[acp] + Acyl-carrier protein + CO2 (R07762, EC 2.3.1.179). Catalysed by 3-oxoacyl-[acyl-carrier-protein] synthase II: Clocel_4139.
  3-Oxostearoyl-[acp] <=> (3R)-3-Hydroxyoctadecanoyl-[acyl-carrier protein]. 3-Oxostearoyl-[acp] + NADPH + H+ <=> (3R)-3-Hydroxyoctadecanoyl-[acyl-carrier protein] + NADP+ (R07763, EC 1.1.1.100). Catalysed by 3-oxoacyl-[acyl-carrier protein] reductase: Clocel_3490, Clocel_4140, Clocel_1586.
  (3R)-3-Hydroxyoctadecanoyl-[acyl-carrier protein] <=> (2E)-Octadecenoyl-[acp]. (3R)-3-Hydroxyoctadecanoyl-[acyl-carrier protein] <=> (2E)-Octadecenoyl-[acp] + H2O (R07764, EC 2.3.1.-, 4.2.1.-). Catalysed by 3-hydroxyacyl-[acyl-carrier-protein] dehydratase: Clocel_4137.
  (2E)-Octadecenoyl-[acp] <=> Octadecanoyl-[acyl-carrier protein]. (2E)-Octadecenoyl-[acp] + NADH + H+ <=> Octadecanoyl-[acyl-carrier protein] + NAD+ (R07765, EC 1.3.1.9). Catalysed by enoyl-[acyl-carrier protein] reductase II: Clocel_4142.

Other genes on the map
  Clocel_1896: acyl carrier protein [K02078]
  Clocel_4143: phosphopantetheine-binding [K02078]
  Clocel_3131: phosphopantetheine-binding [K02078]

This pathway is Fatty acid biosynthesis - Clostridium cellulovorans.
KEGG pathway ccb00061
Class: Metabolism > Lipid metabolism

Modules complete in this genome
  Fatty acid biosynthesis, initiation (M00082)
  Fatty acid biosynthesis, elongation (M00083)
